Organism: Erigeron canadensis
Source: MapMan bin assignment (PLAZA 5.0)

Complex (13):
ECA248G1610 ECA248G0849 ECA236G2831 ECA234G0611 ECA248G3342 ECA236G3334 ECA236G2488 ECA234G4537 ECA233G5196 ECA233G1051 ECA248G1551 ECA234G3788 ECA233G1119

Recruiting (7):
ECA232G2145, ECA233G2248, ECA236G3601, ECA236G3643, ECA240G0308, ECA247G3162, ECA248G3293

MapMan bin: Vesicle trafficking > ER export trafficking > Coat protein II (COPII) coatomer machinery
Identifier: 22.1.1
Parent bin: Vesicle trafficking > ER export trafficking
Child terms with annotated genes: Vesicle trafficking > ER export trafficking > Coat protein II (COPII) coatomer machinery > coat protein complex (13); Vesicle trafficking > ER export trafficking > Coat protein II (COPII) coatomer machinery > coat protein recruiting (7)
